Pinene, camphor and geraniol degradation - Pseudomonas izuensis
KEGG pathway piz00907
Organism: Pseudomonas izuensis (Prokaryotes > Bacteria > other Gammaproteobacteria > Pseudomonas)
The steps and any description are KEGG's general ones. This genome's genes are matched to them by orthology.
Class: Metabolism > Metabolism of terpenoids and polyketides

## Reactions
* Geraniol => Geranial. Geraniol + NADP+ <=> Geranial + NADPH + H+ (R03581, EC 1.1.1.183). Catalysed by alcohol/geraniol dehydrogenase (NADP+): LAB08_R34870.
* Geranoyl-CoA => 3-(4-Methylpent-3-en-1-yl)pent-2-enedioyl-CoA. ATP + Geranoyl-CoA + HCO3- <=> ADP + Orthophosphate + 3-(4-Methylpent-3-en-1-yl)pent-2-enedioyl-CoA (R03494, EC 6.4.1.5). Catalysed by geranyl-CoA carboxylase alpha subunit: LAB08_R42980; geranyl-CoA carboxylase beta subunit: atuC (LAB08_R42950).
* 3-(4-Methylpent-3-en-1-yl)pent-2-enedioyl-CoA => 3-Hydroxy-3-(4-methylpent-3-en-1-yl)glutaryl-CoA. 3-Hydroxy-3-(4-methylpent-3-en-1-yl)glutaryl-CoA <=> 3-(4-Methylpent-3-en-1-yl)pent-2-enedioyl-CoA + H2O (R03493, EC 4.2.1.57). Catalysed by isohexenylglutaconyl-CoA hydratase: LAB08_R42970.
* 3-Hydroxy-3-(4-methylpent-3-en-1-yl)glutaryl-CoA => 7-Methyl-3-oxo-6-octenoyl-CoA. 3-Hydroxy-3-(4-methylpent-3-en-1-yl)glutaryl-CoA <=> 7-Methyl-3-oxo-6-octenoyl-CoA + Acetate (R08090, EC 4.1.3.4). Catalysed by hydroxymethylglutaryl-CoA lyase: LAB08_R12390, LAB08_R18650, LAB08_R39780.
* 7-Methyl-3-oxo-6-octenoyl-CoA => 5-Methylhex-4-enoyl-CoA. 7-Methyl-3-oxo-6-octenoyl-CoA + CoA <=> 5-Methylhex-4-enoyl-CoA + Acetyl-CoA (R08091, EC 2.3.1.16). Catalysed by acetyl-CoA acyltransferase: LAB08_R14770, fadA (LAB08_R16840).
* (2E)-5-Methylhexa-2,4-dienoyl-CoA => 3-Hydroxy-5-methylhex-4-enoyl-CoA. (2E)-5-Methylhexa-2,4-dienoyl-CoA + H2O <=> 3-Hydroxy-5-methylhex-4-enoyl-CoA (R08093, EC 4.2.1.17). Catalysed by enoyl-CoA hydratase: LAB08_R41720, LAB08_R27350; 3-hydroxyacyl-CoA dehydrogenase / enoyl-CoA hydratase / 3-hydroxybutyryl-CoA epimerase: LAB08_R43840; 3-hydroxyacyl-CoA dehydrogenase / enoyl-CoA hydratase / 3-hydroxybutyryl-CoA epimerase / enoyl-CoA isomerase: fadB (LAB08_R16830).
* 3-Hydroxy-5-methylhex-4-enoyl-CoA => 5-Methyl-3-oxo-4-hexenoyl-CoA. 3-Hydroxy-5-methylhex-4-enoyl-CoA + NAD+ <=> 5-Methyl-3-oxo-4-hexenoyl-CoA + NADH + H+ (R08094, EC 1.1.1.35). Catalysed by 3-hydroxyacyl-CoA dehydrogenase / enoyl-CoA hydratase / 3-hydroxybutyryl-CoA epimerase: LAB08_R43840; 3-hydroxyacyl-CoA dehydrogenase / enoyl-CoA hydratase / 3-hydroxybutyryl-CoA epimerase / enoyl-CoA isomerase: fadB.
* 5-Methyl-3-oxo-4-hexenoyl-CoA => 3-Methylcrotonyl-CoA. 5-Methyl-3-oxo-4-hexenoyl-CoA + CoA <=> 3-Methylcrotonyl-CoA + Acetyl-CoA (R08095, EC 2.3.1.16). Catalysed by acetyl-CoA acyltransferase: LAB08_R14770, fadA.
* cis-2-Methyl-5-isopropylhexa-2,5-dienoyl-CoA => 3-Hydroxy-2,6-dimethyl-5-methylene-heptanoyl-CoA. cis-2-Methyl-5-isopropylhexa-2,5-dienoyl-CoA + H2O <=> 3-Hydroxy-2,6-dimethyl-5-methylene-heptanoyl-CoA (R06411, EC 4.2.1.17). Catalysed by enoyl-CoA hydratase: LAB08_R41720, LAB08_R27350; 3-hydroxyacyl-CoA dehydrogenase / enoyl-CoA hydratase / 3-hydroxybutyryl-CoA epimerase: LAB08_R43840; 3-hydroxyacyl-CoA dehydrogenase / enoyl-CoA hydratase / 3-hydroxybutyryl-CoA epimerase / enoyl-CoA isomerase: fadB.
* trans-2-Methyl-5-isopropylhexa-2,5-dienoyl-CoA => 3-Hydroxy-2,6-dimethyl-5-methylene-heptanoyl-CoA. trans-2-Methyl-5-isopropylhexa-2,5-dienoyl-CoA + H2O <=> 3-Hydroxy-2,6-dimethyl-5-methylene-heptanoyl-CoA (R06412, EC 4.2.1.17). Catalysed by enoyl-CoA hydratase: LAB08_R41720, LAB08_R27350; 3-hydroxyacyl-CoA dehydrogenase / enoyl-CoA hydratase / 3-hydroxybutyryl-CoA epimerase: LAB08_R43840; 3-hydroxyacyl-CoA dehydrogenase / enoyl-CoA hydratase / 3-hydroxybutyryl-CoA epimerase / enoyl-CoA isomerase: fadB.
* Nerol => cis-Citral. Nerol + NADP+ <=> cis-Citral + NADPH + H+ (R08083, EC 1.1.1.183). Catalysed by alcohol/geraniol dehydrogenase (NADP+): LAB08_R34870.
* Links (R)-(+)-Citronellal and Citronellate. (R)-(+)-Citronellal + NAD+ + H2O <=> Citronellate + NADH + H+ (R08087, EC 1.2.1.-). Catalysed by citronellol/citronellal dehydrogenase: LAB08_R42940; citronellol/citronellal dehydrogenase: LAB08_R56120.
* Citronellate => Citronellyl-CoA. Citronellate + CoA + ATP <=> Citronellyl-CoA + AMP + Diphosphate (R08088, EC 6.2.1.-). Catalysed by citronellyl-CoA synthetase: LAB08_R43960.
* Citronellyl-CoA => Geranoyl-CoA. Citronellyl-CoA + Acceptor <=> Geranoyl-CoA + Reduced acceptor (R08089, EC 1.3.99.-). Catalysed by citronellyl-CoA dehydrogenase: LAB08_R42960.
* Links (S)-(-)-Citronellal and Citronellate. (S)-(-)-Citronellal + NAD+ + H2O <=> Citronellate + NADH + H+ (R08096, EC 1.2.1.-). Catalysed by citronellol/citronellal dehydrogenase: LAB08_R42940; citronellol/citronellal dehydrogenase: LAB08_R56120.
* Links beta-Citronellol and (R)-(+)-Citronellal. beta-Citronellol + NAD+ <=> (R)-(+)-Citronellal + NADH + H+ (R10125, EC 1.1.1.-). Catalysed by citronellol/citronellal dehydrogenase: LAB08_R42940; citronellol/citronellal dehydrogenase: LAB08_R56120.
* Links (-)-Citronellol and (S)-(-)-Citronellal. (-)-Citronellol + NAD+ <=> (S)-(-)-Citronellal + NADH + H+ (R10126, EC 1.1.1.-). Catalysed by citronellol/citronellal dehydrogenase: LAB08_R42940; citronellol/citronellal dehydrogenase: LAB08_R56120.
